Phenylpropanoid biosynthesis, initial reactions

Organism: Capsicum annuum
Source: Plant Reactome R-CAN-1119582; GO: coumarin biosynthetic process (GO:0009805)

Inferred computationally, by protein orthology, from the curated rice pathway; names of forms and residue numbers follow that pathway's proteins.

Parent pathway: Secondary metabolism

Steps in order:

(1) Phenylalanine ammonia-lyase
Inputs: L-Phe
Outputs: NH3 + trans-cinnamate
Takes place in: cytosol
Catalysed by: Homologues of phenylalanine ammonia-lyase (LOC_OS04G43760.1), phenylalanine ammonia-lyase activity (EC 4.3.1.24)
Where:
  L-Phe = L-phenylalanine zwitterion
  trans-cinnamate = trans-cinnamic acid
  Homologues of phenylalanine ammonia-lyase (LOC_OS04G43760.1) = any of T459_22640, T459_15618, T459_22642, LOC107854291, LOC107843092, T459_30765, T459_35430
Follows, from another pathway: aromatic amino acid transferase (in Phenylalanine biosynthesis I)
Next: step 2

(2) Trans-cinnamate 4-monooxygenase
Inputs: trans-cinnamate + O2 + NADPH + H+
Outputs: H2O + NADP+ + 4-coumarate
Takes place in: cytosol
Catalysed by: Homologues of cytochrome P450 (LOC_OS05G25640.1), trans-cinnamate 4-monooxygenase activity (EC 1.14.14.91)
Where:
  4-coumarate = trans-4-coumaric acid
  Homologues of cytochrome P450 (LOC_OS05G25640.1) = any of LOC107875407, T459_18414

Participating genes (9): LOC107843092, LOC107854291, LOC107875407, T459_15618, T459_18414, T459_22640, T459_22642, T459_30765, T459_35430